Organism: Lutispora thermophila DSM 19022. Proteins placed by automatic annotation (unreviewed entries).

Sub-pathway: L-methionine from S-methyl-5-thio-alpha-D-ribose 1-phosphate
Step 1 of 6: S-methyl-5-thioribose-1-phosphate isomerase (EC 5.3.1.23). Genes: mtnA (SAMN02745176_00741, A0A1M6CF79)
  5-(methylsulfanyl)-alpha-D-ribose 1-phosphate = 5-(methylsulfanyl)-D-ribulose 1-phosphate [RHEA:19989]

Pathway: L-methionine biosynthesis via salvage pathway (amino-acid biosynthesis) in Lutispora thermophila DSM 19022.
